Pathway: Thiamine metabolism - Thrips palmi (melon thrips)
KEGG pathway tpal00730
Organism: Thrips palmi (melon thrips) (Eukaryotes > Animals > Insects > other Insecta)
Genes are placed on KEGG's reference pathway by orthology. The organism may not use every step.
Class: Metabolism > Metabolism of cofactors and vitamins

[Reactions]
  Thiamin monophosphate => Thiamine. Thiamin monophosphate + H2O <=> Thiamine + Orthophosphate (R02135, EC 3.1.3.1, 3.1.3.2). Catalysed by alkaline phosphatase: Alp12 (117643808), 117645903, 117646378, 117649961, 117654370; low molecular weight phosphotyrosine protein phosphatase: 117646907.
  Thiamine => Thiamin diphosphate. ATP + Thiamine <=> AMP + Thiamin diphosphate (R00619, EC 2.7.6.2). Catalysed by thiamine pyrophosphokinase: 117649837.
  Thiamin diphosphate => Thiamin monophosphate. Thiamin diphosphate + H2O <=> Thiamin monophosphate + Orthophosphate (R00615, EC 3.6.1.15). Catalysed by nucleoside-triphosphatase: 117643438.
  Thiamin diphosphate => Thiamin triphosphate. Thiamin diphosphate + ADP <=> Thiamin triphosphate + AMP (R11319, EC 2.7.4.3). Catalysed by adenylate kinase: 117642156, 117647296, Ak2 (117652300).
  [Enzyme]-cysteine + L-Cysteine => [Enzyme]-S-sulfanylcysteine. [Enzyme]-cysteine + L-Cysteine <=> [Enzyme]-S-sulfanylcysteine + L-Alanine (R07460, EC 2.8.1.7). Catalysed by cysteine desulfurase: Nfs1 (117639259).
